# Vesicle trafficking > post-Golgi trafficking > vesicle tethering > RAB-GTPase activation

Organism: Magnolia biondii
Source: MapMan bin assignment (PLAZA 5.0)

Vesicle trafficking > post-Golgi trafficking > vesicle tethering > RAB-GTPase activation > RAB-GTPase-activating protein (RAB-GAP) (15):
MBI07_g31091_MAGBIO, MBI11_g07437_MAGBIO, MBI15_g38436_MAGBIO, MBI04_g07836_MAGBIO, MBI16_g05838_MAGBIO, MBI07_g09566_MAGBIO, MBI13_g01740_MAGBIO, MBI07_g02901_MAGBIO, MBI04_g33417_MAGBIO, MBI12_g13708_MAGBIO, MBI15_g34592_MAGBIO, MBI11_g23943_MAGBIO, MBI02_g23960_MAGBIO, MBI14_g14542_MAGBIO, MBI07_g05956_MAGBIO

Identifier: 22.3.4.2
Parent bin: Vesicle trafficking > post-Golgi trafficking > vesicle tethering
Child terms with annotated genes: Vesicle trafficking > post-Golgi trafficking > vesicle tethering > RAB-GTPase activation > RAB-GTPase-activating protein (RAB-GAP) (15)
